# Chloroalkane and chloroalkene degradation - Rhizobium tumorigenes
KEGG pathway rtu00625
Organism: Rhizobium tumorigenes (Prokaryotes > Bacteria > Alphaproteobacteria > Rhizobium)
Derived from the reference map by orthology, which does not show that the pathway is active here.
Class: Metabolism > Xenobiotics biodegradation and metabolism

Reactions
- Formaldehyde => Formate. Formaldehyde + NAD+ + H2O <=> Formate + NADH + H+ (R00604, EC 1.2.1.46). Catalysed by glutathione-independent formaldehyde dehydrogenase: fdhA (PR017_27420).
- Chloroacetaldehyde => Chloroacetic acid. Chloroacetaldehyde + NAD+ + H2O <=> Chloroacetic acid + NADH + H+ (R05286, EC 1.2.1.3). Catalysed by aldehyde dehydrogenase (NAD+): PR017_18845, PR017_22965, PR017_28150, PR017_28175.
- Chloroacetic acid => Glycolate. Chloroacetic acid + H2O <=> Glycolate + Hydrochloric acid (R05287, EC 3.8.1.2). Catalysed by 2-haloacid dehalogenase: PR017_28195.
- trans-3-Chloro-2-propene-1-ol => trans-3-Chloroallyl aldehyde. trans-3-Chloro-2-propene-1-ol + NAD+ <=> trans-3-Chloroallyl aldehyde + NADH + H+ (R05233, EC 1.1.1.1). Catalysed by alcohol dehydrogenase: PR017_03145; S-(hydroxymethyl)glutathione dehydrogenase / alcohol dehydrogenase: PR017_07250; alcohol dehydrogenase, propanol-preferring: PR017_22970, adhP (PR017_25705).
- trans-3-Chloroallyl aldehyde => trans-3-Chloroacrylic acid. trans-3-Chloroallyl aldehyde + H2O <=> trans-3-Chloroacrylic acid + 2 H+ (R05237, EC 1.2.1.3). Catalysed by aldehyde dehydrogenase (NAD+): PR017_18845, PR017_22965, PR017_28150, PR017_28175.
- cis-3-Chloro-2-propene-1-ol => cis-3-Chloroallyl aldehyde. cis-3-Chloro-2-propene-1-ol + NAD+ <=> cis-3-Chloroallyl aldehyde + NADH + H+ (R05234, EC 1.1.1.1). Catalysed by alcohol dehydrogenase: PR017_03145; S-(hydroxymethyl)glutathione dehydrogenase / alcohol dehydrogenase: PR017_07250; alcohol dehydrogenase, propanol-preferring: PR017_22970, adhP.
- cis-3-Chloroallyl aldehyde => cis-3-Chloroacrylic acid. cis-3-Chloroallyl aldehyde + H2O <=> cis-3-Chloroacrylic acid + 2 H+ (R05238, EC 1.2.1.3). Catalysed by aldehyde dehydrogenase (NAD+): PR017_18845, PR017_22965, PR017_28150, PR017_28175.

Other genes on the map
- PR017_02580: HAD family phosphatase
- PR017_08500: zinc-binding dehydrogenase
